Organism: Acetobacter senegalensis. Proteins placed by automatic annotation (unreviewed entries).

Sub-pathway: GMP from guanine
Step 1 of 1: hypoxanthine phosphoribosyltransferase (EC 2.4.2.8); xanthine phosphoribosyltransferase (EC 2.4.2.22). Genes: gpt (ASN_440, A0A0U5ER60)
  GMP + diphosphate = guanine + 5-phospho-alpha-D-ribose 1-diphosphate [RHEA:25424]
  IMP + diphosphate = hypoxanthine + 5-phospho-alpha-D-ribose 1-diphosphate [RHEA:17973]
  XMP + diphosphate = xanthine + 5-phospho-alpha-D-ribose 1-diphosphate [RHEA:10800]

Pathway: GMP biosynthesis via salvage pathway (purine metabolism) in Acetobacter senegalensis.
